# Cyanoamino acid metabolism - Streptomyces stoeckheimensis
KEGG pathway ssto00460
Organism: Streptomyces stoeckheimensis (Prokaryotes > Bacteria > Actinomycetota > Streptomyces)
Projected from a reference pathway through KEGG orthologs, so not all of it need apply to this organism.
Only part of this genome's gene assignments is listed here.
Class: Metabolism > Metabolism of other amino acids

Reactions:
  alpha-Aminopropiononitrile => Alanine. alpha-Aminopropiononitrile + 2 H2O <=> Alanine + Ammonia (R03542, EC 3.5.5.1). Catalysed by nitrilase: ACE1OC_38670.
  gamma-Amino-gamma-cyanobutanoate => Glutamate. gamma-Amino-gamma-cyanobutanoate + 2 H2O <=> Glutamate + Ammonia (R01887, EC 3.5.5.1). Catalysed by nitrilase: ACE1OC_38670.
  L-Asparagine => L-Aspartate. L-Asparagine + H2O <=> L-Aspartate + Ammonia (R00485, EC 3.5.1.1). Catalysed by L-asparaginase: ACE1OC_10545.
  3-Cyano-L-alanine => gamma-Glutamyl-beta-cyanoalanine. 3-Cyano-L-alanine + L-Glutamate <=> gamma-Glutamyl-beta-cyanoalanine + H2O (R03970, EC 2.3.2.2). Catalysed by gamma-glutamyltranspeptidase / glutathione hydrolase: ggt (ACE1OC_08730).
  3-Aminopropiononitrile => gamma-Glutamyl-beta-aminopropiononitrile. 3-Aminopropiononitrile + L-Glutamate <=> gamma-Glutamyl-beta-aminopropiononitrile + H2O (R03971, EC 2.3.2.2). Catalysed by gamma-glutamyltranspeptidase / glutathione hydrolase: ggt.
  Glycine <=> L-Serine. 5,10-Methylenetetrahydrofolate + Glycine + H2O <=> Tetrahydrofolate + L-Serine (R00945, EC 2.1.2.1). Catalysed by glycine hydroxymethyltransferase: glyA (ACE1OC_12820), glyA (ACE1OC_13400), glyA (ACE1OC_16165).
